Organism: Chlamydomonas reinhardtii
Source: MapMan bin assignment (PLAZA 5.0)

Genes assigned to this bin (1):
- CHLRE_09g408500v5 (uncharacterized protein)

MapMan bin: Protein biosynthesis > translation elongation > eEF2 mRNA-translocation factor activity > regulatory eEF2 diphthamide-modification > diphthamide biosynthesis protein (DPH1)
Identifier: 17.5.2.2.1
Parent bin: Protein biosynthesis > translation elongation > eEF2 mRNA-translocation factor activity > regulatory eEF2 diphthamide-modification
